Exchange and demand reactions in Mycoplasma primatum ATCC 25948
Subsystem of EMBL GEMs Mycoplasma primatum ATCC 25948, a genome-scale metabolic model of Mycoplasma primatum ATCC 25948. It holds 67 reactions.

Boundary reactions, extracellular space, both ways: H2O; H+; L-Leucine; 3'-AMP; 3'-cmp; 3'-GMP; 3'-UMP; L-Alanine; Chloride; Acetaldehyde; Phosphate; Riboflavin; Ammonium; L-Glutamine; L-Threonine; L-Arginine; Cys-Gly; Fe3+; L-Lysine; Ornithine; L-Ascorbate; L-Aspartate; L-Phenylalanine; Potassium; Butyrate (n-C4:0); Benzoate; Calcium; Magnesium; Mn2+; Co2+; Zinc; CO2; Coenzyme A; Cu2+; O2; DTMP; Ethanol; Fe2+; Folate; D-Fructose; D-Glucose 1-phosphate; Sn-Glycero-3-phosphoethanolamine; Glycerophosphoglycerol; Alpha-D-Galactose 1-phosphate; D-Galactose; D-Glutamate; Glycerol 3-phosphate; D-Glyceraldehyde; Glycerol; Hydrogen sulfide; L-Histidine; L-Isoleucine; L-Lactate; L-Methionine; Undecaprenyl-diphospho-N-acetylmuramoyl-(N-acetylglucosamine)-L-ala-D-glu-meso-2,6-diaminopimeloyl-D-ala-D-ala; NMN; Undecaprenyl diphosphate galactose-rhamnose-mannose-abequose-acetyl; Putrescine; Sulfate; L-Tryptophan; L-Tyrosine; L-Valine; Sulfur; Thiamin; Thymine; Undecaprenyl phosphate; Xanthine.